One subsystem of EMBL GEMs Psychrobacter pacificensis DSM 23406, a genome-scale metabolic model of Psychrobacter pacificensis DSM 23406: 10 reactions and 13 genes.
The model file names no subsystems; reactions are grouped by the subsystem or pathway that their identifiers have in BiGG, VMH, KEGG or MetaCyc, so a group may be only a fragment of its pathway.

1. Glycolaldehyde dehydrogenase, EC 1.2.1.21
   Glycolaldehyde + H2O + NAD+ => Glycolate + 2 H+ + NADH  (cytosol)
   Genes: WP_093068463.1 or WP_093069913.1

2. 2-amino-4-hydroxy-6-hydroxymethyldihydropteridine diphosphokinase
   ATP + 2 Amino 4 hydroxy 6 hydroxymethyl 7 8 dihydropteridine => AMP + H+ + 2 Amino 4 hydroxy 6 hydroxymethyl 7 8 dihydropteridine diphosphate  (cytosol)
   Genes: WP_071002560.1

3. Dihydropteroate synthase, EC 2.5.1.15
   4-Aminobenzoate + 2 Amino 4 hydroxy 6 hydroxymethyl 7 8 dihydropteridine diphosphate => Dihydropteroate + Diphosphate  (cytosol)
   Genes: WP_093071183.1

4. Aminomethyltransferase, EC 2.1.2.10
   5-Formyltetrahydrofolate + H+ => H2O + 5,10-Methenyltetrahydrofolate  (cytosol)
   Genes: WP_093070616.1

5. Methenyltetrahydrofolate cyclohydrolase, EC 3.5.4.9
   H2O + 5,10-Methenyltetrahydrofolate <=> 10-Formyltetrahydrofolate + H+  (cytosol)
   Genes: WP_093071381.1

6. Formyltetrahydrofolate deformylase, EC 3.5.1.10
   10-Formyltetrahydrofolate + H2O => Formate + H+ + 5,6,7,8-Tetrahydrofolate  (cytosol)
   Genes: WP_093071137.1

7. Glycine Cleavage System, EC 2.1.2.10
   Glycine + NAD+ + 5,6,7,8-Tetrahydrofolate => CO2 + 5,10-Methylenetetrahydrofolate + NADH + Ammonium  (cytosol)
   Genes: gcvH [WP_071001880_1] and gcvP [WP_093068138_1] and WP_093068147.1 and WP_093069782.1

8. Methylenetetrahydrofolate dehydrogenase (NADP), EC 1.5.1.5
   5,10-Methylenetetrahydrofolate + NADP+ <=> 5,10-Methenyltetrahydrofolate + NADPH  (cytosol)
   Genes: WP_093071381.1

9. Tetrahydrofolate aminomethyltransferase, EC 2.1.2.10
   H2O + 5,10-Methenyltetrahydrofolate => 5-Formyltetrahydrofolate + H+  (cytosol)
   Genes: WP_093067631.1

10. 5 10 methylenetetrahydrofolatereductase  NADPH, EC 1.5.1.20
   2 H+ + 5,10-Methylenetetrahydrofolate + NADPH => 5-Methyltetrahydrofolate + NADP+  (cytosol)
   Genes: WP_093070763.1

Genes: WP_093071183.1, WP_093070616.1, WP_093071137.1, WP_093068463.1, WP_093069913.1, gcvH, gcvP, WP_093068147.1, WP_093069782.1, WP_071002560.1, WP_093071381.1, WP_093070763.1, WP_093067631.1

Subsystem: Folate Metabolism